Organism: Glycine max
Source: MapMan bin assignment (PLAZA 5.0)

Genes assigned to this bin (2):
- LOC100527056 (putative photosystem I reaction center subunit psaK 247)
- LOC100785563 (photosystem I reaction center subunit psaK, chloroplastic)

MapMan bin: Photosynthesis > photophosphorylation > photosystem I > PS-I complex > component PsaK
Identifier: 1.1.4.2.11
Parent bin: Photosynthesis > photophosphorylation > photosystem I > PS-I complex
